Organism: Obba rivulosa. Proteins placed by automatic annotation (unreviewed entries).

Sub-pathway: protoheme from protoporphyrin-IX
Step 1 of 1: protoporphyrin ferrochelatase (EC 4.98.1.1). Genes: OBBRIDRAFT_739242 (A0A8E2AJM8)
  heme b + 2 H(+) = protoporphyrin IX + Fe(2+) [RHEA:22584]

Pathway: protoheme biosynthesis (porphyrin-containing compound metabolism) in Obba rivulosa.
